Oxidative phosphorylation - Weissella diestrammenae
KEGG pathway wdi00190
Organism: Weissella diestrammenae (Prokaryotes > Bacteria > Bacilli > Weissella)
Genes are placed on KEGG's reference pathway by orthology. The organism may not use every step.
Class: Metabolism > Energy metabolism

[Genes]
  H9L19_04265: NAD(P)/FAD-dependent oxidoreductase [K03885; EC 1.6.5.9]
  H9L19_02910: F0F1 ATP synthase subunit alpha [K02111; EC 7.1.2.2, 7.2.2.1]
  atpD (H9L19_02900): F0F1 ATP synthase subunit beta [K02112; EC 7.1.2.2, 7.2.2.1]
  H9L19_02905: F0F1 ATP synthase subunit gamma [K02115]
  H9L19_02915: F0F1 ATP synthase subunit delta [K02113]
  H9L19_02895: F0F1 ATP synthase subunit epsilon [K02114]
  atpB (H9L19_02930): F0F1 ATP synthase subunit [K02108]
  atpF (H9L19_02920): F0F1 ATP synthase subunit [K02109]
  atpE (H9L19_02925): F0F1 ATP synthase subunit [K02110]

[Modules complete in this genome]
  F-type ATPase, prokaryotes and chloroplasts (M00157)
